One subsystem of Lelliottia_amnigena_S30_bc30_testmultiplegenomes (TheMEMOLab/SalmonMicrobialGenomeAtlas_SMGA), a genome-scale metabolic model of Lelliottia amnigena: 13 reactions and 25 genes.

1. 3-deoxy-D-arabino-heptulosonate 7-phosphate synthetase, EC 2.5.1.54
   D-Erythrose 4-phosphate + Water + Phosphoenolpyruvate => 2-Dehydro-3-deoxy-D-arabino-heptonate 7-phosphate + hydrogenphosphate  (cytosol)
   Genes: Lelliottia_amnigena_S30_bc30__testmultiplegenomes.RAST.CDS.3369 or Lelliottia_amnigena_S30_bc30__testmultiplegenomes.RAST.CDS.307 or Lelliottia_amnigena_S30_bc30__testmultiplegenomes.RAST.CDS.851

2. 3-dehydroquinate synthase, EC 4.2.3.4
   2-Dehydro-3-deoxy-D-arabino-heptonate 7-phosphate => 3-Dehydroquinate + hydrogenphosphate  (cytosol)
   Genes: Lelliottia_amnigena_S30_bc30__testmultiplegenomes.RAST.CDS.2536

3. 3-dehydroquinate dehydratase, irreversible, EC 4.2.1.10
   3-Dehydroquinate => 3-Dehydroshikimate + Water  (cytosol)
   Genes: Lelliottia_amnigena_S30_bc30__testmultiplegenomes.RAST.CDS.2655

4. shikimate dehydrogenase, EC 1.1.1.25, 1.1.1.282
   3-Dehydroshikimate + proton + Nicotinamide adenine dinucleotide phosphate - reduced <=> Nicotinamide adenine dinucleotide phosphate + Shikimate  (cytosol)
   Genes: Lelliottia_amnigena_S30_bc30__testmultiplegenomes.RAST.CDS.2629

5. shikimate kinase, EC 2.7.1.71
   ATP + Shikimate => ADP + proton + Shikimate 5-phosphate  (cytosol)
   Genes: Lelliottia_amnigena_S30_bc30__testmultiplegenomes.RAST.CDS.1238 or Lelliottia_amnigena_S30_bc30__testmultiplegenomes.RAST.CDS.2535

6. 3-phosphoshikimate 1-carboxyvinyltransferase, EC 2.5.1.19
   Phosphoenolpyruvate + Shikimate 5-phosphate <=> 5-O-(1-Carboxyvinyl)-3-phosphoshikimate + hydrogenphosphate  (cytosol)
   Genes: Lelliottia_amnigena_S30_bc30__testmultiplegenomes.RAST.CDS.3370 or Lelliottia_amnigena_S30_bc30__testmultiplegenomes.RAST.CDS.676

7. chorismate synthase, EC 4.2.3.5
   5-O-(1-Carboxyvinyl)-3-phosphoshikimate => chorismate + hydrogenphosphate  (cytosol)
   Genes: Lelliottia_amnigena_S30_bc30__testmultiplegenomes.RAST.CDS.3563

8. chorismate mutase, EC 5.4.99.5
   chorismate => Prephenate  (cytosol)
   Genes: (Lelliottia_amnigena_S30_bc30__testmultiplegenomes.RAST.CDS.3370 or Lelliottia_amnigena_S30_bc30__testmultiplegenomes.RAST.CDS.3372) or Lelliottia_amnigena_S30_bc30__testmultiplegenomes.RAST.CDS.3372

9. prephenate dehydratase, EC 4.2.1.51, 4.2.1.91
   proton + Prephenate => Carbon dioxide + Water + keto-phenylpyruvate  (cytosol)
   Genes: (Lelliottia_amnigena_S30_bc30__testmultiplegenomes.RAST.CDS.3372 or Lelliottia_amnigena_S30_bc30__testmultiplegenomes.RAST.CDS.3370) or Lelliottia_amnigena_S30_bc30__testmultiplegenomes.RAST.CDS.3372

10. Phenylalanine Transaminase, EC 2.6.1.1, 2.6.1.5, 2.6.1.57
   2-Oxoglutarate + L-phenylalanine <=> L-glutamate + keto-phenylpyruvate  (cytosol)
   Genes: Lelliottia_amnigena_S30_bc30__testmultiplegenomes.RAST.CDS.1838 or Lelliottia_amnigena_S30_bc30__testmultiplegenomes.RAST.CDS.3845 or (Lelliottia_amnigena_S30_bc30__testmultiplegenomes.RAST.CDS.652 or Lelliottia_amnigena_S30_bc30__testmultiplegenomes.RAST.CDS.1009 or Lelliottia_amnigena_S30_bc30__testmultiplegenomes.RAST.CDS.1571 or Lelliottia_amnigena_S30_bc30__testmultiplegenomes.RAST.CDS.1145 or Lelliottia_amnigena_S30_bc30__testmultiplegenomes.RAST.CDS.4695 or Lelliottia_amnigena_S30_bc30__testmultiplegenomes.RAST.CDS.1008 or Lelliottia_amnigena_S30_bc30__testmultiplegenomes.RAST.CDS.1157)

11. 2-hydroxy-6-ketonona-2,4-dienedioic acid hydrolase, EC 3.7.1.14
   Water + 2-Hydroxy-6-oxonona-2,4-diene-1,9-dioate => proton + 2-Oxopent-4-enoate + Succinate  (cytosol)
   Genes: Lelliottia_amnigena_S30_bc30__testmultiplegenomes.RAST.CDS.1277

12. 2-hydroxy-6-ketononotrienedioate hydrolase, EC 3.7.1.14
   Water + 2-hydroxy-6-ketononatrienedioate => Fumarate + proton + 2-Oxopent-4-enoate  (cytosol)
   Genes: Lelliottia_amnigena_S30_bc30__testmultiplegenomes.RAST.CDS.1277

13. Quinate:pyrroloquinoline-quinone 5-oxidoreductase, EC 1.1.5.8, 1.1.99.25
   Pyrroloquinoline-quinone + Quinate => 3-Dehydroquinate + Reduced pyrroloquinoline-quinone  (cytosol)
   Genes: Lelliottia_amnigena_S30_bc30__testmultiplegenomes.RAST.CDS.4705 or Lelliottia_amnigena_S30_bc30__testmultiplegenomes.RAST.CDS.4706 or Lelliottia_amnigena_S30_bc30__testmultiplegenomes.RAST.CDS.4704

Subsystem: Phenylalanine metabolism